Cornified envelope formation - Prosopis cineraria
KEGG pathway pcin04382
Organism: Prosopis cineraria (Eukaryotes > Plants > Eudicots > Pea family)
Genes are placed on KEGG's reference pathway by orthology. The organism may not use every step.
Class: Organismal Systems > Development and regeneration

[Genes]
- 129296461: long chain base biosynthesis protein 2a-like [K00654; EC 2.3.1.50]
- 129303419: long chain base biosynthesis protein 1-like [K00654; EC 2.3.1.50]
- 129304155: long chain base biosynthesis protein 2a [K00654; EC 2.3.1.50]
- 129305740: long chain base biosynthesis protein 2a [K00654; EC 2.3.1.50]
- 129318480: long chain base biosynthesis protein 1-like isoform X1 [K00654; EC 2.3.1.50]
- 129289149: serine/threonine-protein phosphatase 2A 65 kDa regulatory subunit [K03456]
- 129293004: LOW QUALITY PROTEIN: serine/threonine-protein phosphatase 2A 65 kDa regulatory subunit [K03456]
- 129312081: serine/threonine-protein phosphatase 2A 65 kDa regulatory subunit [K03456]
- 129322827: serine/threonine-protein phosphatase 2A 65 kDa regulatory subunit [K03456]
- 129288192: serine/threonine protein phosphatase 2A 55 kDa regulatory subunit [K04354]
- 129290820: serine/threonine protein phosphatase 2A 55 kDa regulatory subunit [K04354]
- 129301308: serine/threonine-protein phosphatase PP2A catalytic subunit-like [K04382; EC 3.1.3.16]
- 129305752: serine/threonine-protein phosphatase PP2A-4 catalytic subunit isoform X1 [K04382; EC 3.1.3.16]
- 129308722: serine/threonine-protein phosphatase PP2A catalytic subunit-like [K04382; EC 3.1.3.16]
- 129311113: serine/threonine-protein phosphatase PP2A catalytic subunit [K04382; EC 3.1.3.16]
- 129317613: serine/threonine-protein phosphatase PP2A-4 catalytic subunit isoform X1 [K04382; EC 3.1.3.16]
- 129322835: serine/threonine-protein phosphatase PP2A catalytic subunit-like [K04382; EC 3.1.3.16]
- 129293872: 3-dehydrosphinganine reductase TSC10A isoform X1 [K04708; EC 1.1.1.102]
- 129304639: probable serine/threonine protein phosphatase 2A regulatory subunit B''delta isoform X1 [K11583]
- 129308478: serine/threonine protein phosphatase 2A regulatory subunit B''beta-like [K11583]
- 129309721: probable serine/threonine-protein phosphatase 2A regulatory subunit B'' subunit TON2 [K11583]
- 129321229: probable serine/threonine protein phosphatase 2A regulatory subunit B''delta [K11583]
- 129285331: serine/threonine protein phosphatase 2A 57 kDa regulatory subunit B' alpha isoform-like [K11584]
- 129293181: serine/threonine protein phosphatase 2A 59 kDa regulatory subunit B' eta isoform-like isoform X1 [K11584]
- 129293721: serine/threonine protein phosphatase 2A 57 kDa regulatory subunit B' beta isoform-like [K11584]
- 129293921: serine/threonine protein phosphatase 2A 57 kDa regulatory subunit B' theta isoform-like [K11584]
- 129294742: serine/threonine protein phosphatase 2A 57 kDa regulatory subunit B' kappa isoform-like [K11584]
- 129295617: serine/threonine protein phosphatase 2A 57 kDa regulatory subunit B' beta isoform-like [K11584]
- 129299922: serine/threonine protein phosphatase 2A 57 kDa regulatory subunit B' theta isoform-like [K11584]
- 129302375: serine/threonine protein phosphatase 2A 57 kDa regulatory subunit B' kappa isoform-like [K11584]
- 129306186: serine/threonine protein phosphatase 2A 57 kDa regulatory subunit B' beta isoform-like isoform X1 [K11584]
- 129307863: serine/threonine protein phosphatase 2A 57 kDa regulatory subunit B' kappa isoform-like [K11584]
- 129309391: serine/threonine protein phosphatase 2A 57 kDa regulatory subunit B' theta isoform-like [K11584]
- 129317237: serine/threonine protein phosphatase 2A 57 kDa regulatory subunit B' theta isoform-like [K11584]
- 129317605: serine/threonine protein phosphatase 2A 59 kDa regulatory subunit B' gamma isoform-like isoform X1 [K11584]
- 129318644: serine/threonine protein phosphatase 2A 57 kDa regulatory subunit B' beta isoform-like [K11584]
- 129319341: serine/threonine protein phosphatase 2A 57 kDa regulatory subunit B' kappa isoform-like [K11584]
- 129320579: serine/threonine protein phosphatase 2A 57 kDa regulatory subunit B' beta isoform-like [K11584]
- 129306351: uncharacterized protein LOC129306351 isoform X1 [K17108; EC 3.2.1.45]
- 129306418: uncharacterized protein LOC129306418 isoform X1 [K17108; EC 3.2.1.45]
- 129307648: uncharacterized protein LOC129307648 isoform X1 [K17108; EC 3.2.1.45]
